Organism: Callithrix jacchus

Receptors in cell-cell communication lists:
1. LAG3: listed by ConnectomeDB2025; inferred from the human pair; PMID 30580966

Ligand: FGL1